Organism: Physcomitrium patens
Source: MapMan bin assignment (MapMan store resource 542)

Floral promoter (3):
pp3c11_6370v3.1, pp3c7_25600v3.1, pp3c2_31580v3.1

MapMan bin: Plant reproduction > flowering > photoperiod pathway
Identifier: 28.1.1
Parent bin: Plant reproduction > flowering
Child terms with annotated genes: Plant reproduction > flowering > photoperiod pathway > floral promoter (CONSTANS) (3)
